# Histamine H1 Receptor Activation (SMP0107992, PW109033)

Organism: Mus musculus
Category: Metabolite Pathway / Signaling
Propagated by homology from PW064412

## Reactions
1. Transport: Calcium [Endoplasmic Reticulum] => Calcium [Cytoplasm]; transporter: Inositol 1,4,5-trisphosphate receptor type 1 (Itpr1)
2. Histamine H1 receptor (Mus musculus)_Gαq (Mus musculus)_Guanosine diphosphate_Gβγ (Mus musculus) (Gnaq, Gng2, Gnb1, Hrh1) => Gβγ (Gng2, Gnb1) + Guanosine triphosphate_Gαq (Mus musculus) (Gnaq) + Histamine_Histamine H1 receptor (Mus musculus) (Hrh1); in Cell Membrane
3. Water + phosphatidylinositol 4,5-bisphosphate => 1,2-diacyl-sn-glycerol + Inositol 1,4,5-trisphosphate; enzyme: 1-phosphatidylinositol 4,5-bisphosphate phosphodiesterase beta-1 (Plcb1); in Cell Membrane

## Regulation
Histamine activates (+) [Histamine H1 receptor:Gαq:Guanosine diphosphate:Gβγ]
Calcium activates (+) protein kinase C beta
1,2-Diacyl-sn-glycerol activates (+) protein kinase C beta
Inositol 1,4,5-trisphosphate activates (+) Inositol 1,4,5-trisphosphate receptor type 1 (Itpr1)
[Guanosine triphosphate:Gαq] activates (+) Phospholipase C, beta 1
protein kinase C beta activates (+) Nuclear factor NF-kappa-B p105 subunit (Nfkb1)

## Linked pathways
Mast Cells Release Histamine via Histamine

## Proteins
Inositol 1,4,5-trisphosphate receptor type 1 (Itpr1, Q99LG5); 1-phosphatidylinositol 4,5-bisphosphate phosphodiesterase beta-1 (Plcb1, Q9Z2T5); Guanine nucleotide-binding protein G(q) subunit alpha (Gnaq, Q6PFF5); Histamine H1 receptor (Hrh1, Q91XN3); Guanine nucleotide-binding protein G(I)/G(S)/G(O) subunit gamma-2 (Gng2, Q3TYE8); Protein kinase C beta type (Prkcb, F2Z441); Guanine nucleotide-binding protein G(I)/G(S)/G(T) subunit beta-1 (Gnb1, P62874); Nuclear factor NF-kappa-B p105 subunit (Nfkb1, Q8C712)

## Metabolites
1,2-diacyl-sn-glycerol; Calcium; Guanosine diphosphate; Guanosine triphosphate; Histamine; Inositol 1,4,5-trisphosphate; Water; phosphatidylinositol 4,5-bisphosphate

## Description
Histamine is a ubiquitous messenger molecule released from mast cells, basophils, enterochromaffin-like cells, and neurons. Its various actions are mediated by histamine receptors H1, H2, H3, and H4. Histamine receptor H1 belongs to the family of G-protein-coupled receptors (GPCRs), and it is expressed in smooth muscles, on vascular endothelial cells, in the heart, and in the central nervous system. It is linked to an intracellular G-protein (Gαq) that activates phospholipase C and the phosphatidylinositol (PIP2) signalling pathway which promotes inflammatory processes through calcium ion release and expression of the NF-κB immune response transcription factor. H1-antihistamines inactivate the H1 receptor and are administered to attenuate inflammatory process in order to treat conditions such as allergic rhinitis, allergic conjunctivitis, and urticaria. Upon binding by histamine, the H1 receptor allosterically activates the G-protein by exchanging GDP for GTP at the G-protein's alpha subunit (Gαq). This results in the dissociation of a Gαq-GTP monomer and a Gβγ dimer from the receptor . Gαq-GTP activates phospholipase C-beta which cleaves the membrane lipid phosphatidylinositol 4,5-bisphosphate (PIP2) into the secondary messengers inositol 1,4,5-trisphosphate (IP3) and diacylglycerol (DAG). IP3 diffuses through the cytoplasm to the ER and binds to the inositol 1,4,5-trisphosphate (Ins3P) receptor, releasing calcium from the endoplasmic reticulum into the cytoplasm. An increase in the calcium concentration results in increased mediator release and decreased mast cell stability. Both calcium and DAG activate the kinase activity of protein kinase C beta (PKC). Among many other functions, PKC activates NF-κB. This leads to increased antigen presentation and increased expression of pro-inflammatory cytokines, cell adhesion molecules, and chemotactic factors.

## References
PMID 11471062, PMID 19468303, PMID 15489334, PMID 11913780, PMID 21183079, PMID 10191100